Sterol biosynthesis

Organism: Vicia faba var. faba
Source: Plant Reactome R-VFA-1119370; GO: sterol biosynthetic process (GO:0016126)

Inferred computationally, by protein orthology, from the curated rice pathway; names of forms and residue numbers follow that pathway's proteins.

Part of: Secondary metabolism

Steps, following the curated links (steps without a link are placed after those that make their inputs):

(1) (4alpha)-methyl-(5alpha)-ergosta-8,14,24(28)-trien-3beta-ol+NADPH->4alpha-methylfecosterol+NADP+
Inputs: (4alpha)-methyl-(5alpha)-ergosta-8,14,24(28)-trien-3beta-ol + NADPH
Outputs: 4alpha-methylfecosterol + NADP+
Location: cytosol
Catalysed by: Vfaba.Hedin2.R1.3g046040, Delta14-sterol reductase activity (EC 1.3.1.70)
Leads to: step 2

(2) 4alpha-methylfecosterol->24-methylenelophenol
Inputs: 4alpha-methylfecosterol
Outputs: 24-methylenelophenol
Location: cytosol
Catalysed by: Homologues of 3-beta-hydroxysteroid-Delta-isomerase (LOC_OS01G01369.1), cholestenol delta-isomerase activity (EC 5.3.3.5)
Where:
  24-methylenelophenol = 24-methylidenelophenol
  Homologues of 3-beta-hydroxysteroid-Delta-isomerase (LOC_OS01G01369.1) = any of Vfaba.Hedin2.R1.6g156080, Vfaba.Hedin2.R1.1g161120
Leads to: step 3

(3) 24-methylenesterol C-methyltransferase
Inputs: 24-methylenelophenol + AdoMet
Outputs: 24-ethylidenelophenol + AdoHcy
Location: cytosol
Catalysed by: Vfaba.Hedin2.R1.2g208600, 24-methylenesterol C-methyltransferase activity (EC 2.1.1.143)
Where:
  AdoMet = S-adenosyl-L-methionine zwitterion
  24-ethylidenelophenol = (Z)-24-ethylidenelophenol
  AdoHcy = S-adenosyl-L-homocysteine zwitterion

(4) Farnesyl-diphosphate farnesyltransferase
Inputs: FAPP
Outputs: PPi + PSQPP
Location: cytosol
Catalysed by: Homologues of squalene synthetase (LOC_OS07G10130.1), obsolete farnesyl-diphosphate farnesyltransferase activity (EC 2.5.1.21)
Where:
  FAPP = 2-trans,6-trans-farnesyl diphosphate(3-)
  PSQPP = presqualene diphosphate
  Homologues of squalene synthetase (LOC_OS07G10130.1) = any of Vfaba.Hedin2.R1.6g050400, Vfaba.Hedin2.R1.6g050480
Leads to: step 5

(5) presqualene diphosphate+NAD(P)H->squalene+NAD(P)++diphosphate
Inputs: PSQPP + NAD(P)H
Outputs: SQNE + NAD(P)+ + PPi
Location: cytosol
Catalysed by: Homologues of squalene synthetase (LOC_OS07G10130.1), obsolete farnesyl-diphosphate farnesyltransferase activity (EC 2.5.1.21)
Where:
  NAD(P)H = any of NADH, NADPH
  SQNE = squalene
  NAD(P)+ = any of NAD+, NADP+

(6) S-adenosyl-L-methionine+cycloartenol->S-adenosyl-L-homocysteine+24-methylenecycloartenol
Inputs: AdoMet + cycloartenol
Outputs: AdoHcy + 24-methylenecycloartenol
Location: cytosol
Catalysed by: Vfaba.Hedin2.R1.2g020200, sterol 24-C-methyltransferase activity (EC 2.1.1.41)

(7) 5-dehydro episterol+NADPH->24-methylenecholesterol+NADP+
Inputs: 5-dehydro episterol + NADPH
Outputs: 24-methylenecholesterol + NADP+
Location: cytosol
Catalysed by: Vfaba.Hedin2.R1.2g276400, 7-dehydrocholesterol reductase activity (EC 1.3.1.21)

Members (8): Vfaba.Hedin2.R1.1g161120, Vfaba.Hedin2.R1.2g020200, Vfaba.Hedin2.R1.2g208600, Vfaba.Hedin2.R1.2g276400, Vfaba.Hedin2.R1.3g046040, Vfaba.Hedin2.R1.6g050400, Vfaba.Hedin2.R1.6g050480, Vfaba.Hedin2.R1.6g156080